Organism: Pipistrellus kuhlii. Proteins placed by automatic annotation (unreviewed entries).

Member: 4-hydroxybenzoate polyprenyltransferase (EC 2.5.1.39). Genes: COQ2 (mPipKuh1_003166, A0A7J8AYW5)
  an all-trans-polyprenyl diphosphate + 4-hydroxybenzoate = a 4-hydroxy-3-(all-trans-polyprenyl)benzoate + diphosphate [RHEA:44504]
  all-trans-decaprenyl diphosphate + 4-hydroxybenzoate = 4-hydroxy-3-(all-trans-decaprenyl)benzoate + diphosphate [RHEA:44564]
  all-trans-nonaprenyl diphosphate + 4-hydroxybenzoate = 4-hydroxy-3-(all-trans-nonaprenyl)benzoate + diphosphate [RHEA:17709]
Member: 4-hydroxybenzoate polyprenyltransferase (EC 2.5.1.39). Genes: mPipKuh1_018388 (A0A7J7T184)
  all-trans-decaprenyl diphosphate + 4-hydroxybenzoate = 4-hydroxy-3-(all-trans-decaprenyl)benzoate + diphosphate [RHEA:44564]
  menadiol + (2E,6E,10E)-geranylgeranyl diphosphate = menaquinol-4 + diphosphate [RHEA:74083]
Member: 2-methoxy-6-polyprenyl-1,4-benzoquinol methylase (EC 2.1.1.201). Genes: COQ5 (mPipKuh1_003169, A0A7J7UFJ0)
  2-methoxy-6-(all-trans-decaprenyl)benzene-1,4-diol + S-adenosyl-L-methionine = 5-methoxy-2-methyl-3-(all-trans-decaprenyl)benzene-1,4-diol + S-adenosyl-L-homocysteine + H(+) [RHEA:44764]
Member: 3-demethoxyubiquinol 3-hydroxylase (EC 1.14.99.60). Genes: COQ7 (mPipKuh1_003171, A0A7J7YW06)
  a 5-methoxy-2-methyl-3-(all-trans-polyprenyl)benzene-1,4-diol + AH2 + O2 = a 3-demethylubiquinol + A + H2O [RHEA:50908]
Member: 3-demethylubiquinol 3-O-methyltransferase (EC 2.1.1.64); polyprenyldihydroxybenzoate methyltransferase (EC 2.1.1.114). Genes: COQ3 (mPipKuh1_003167, A0A7J7YLD7)
  a 3-demethylubiquinone + S-adenosyl-L-methionine = a ubiquinone + S-adenosyl-L-homocysteine [RHEA:81215]
  3-demethylubiquinol-10 + S-adenosyl-L-methionine = ubiquinol-10 + S-adenosyl-L-homocysteine + H(+) [RHEA:44412]
  3,4-dihydroxy-5-(all-trans-decaprenyl)benzoate + S-adenosyl-L-methionine = 4-hydroxy-3-methoxy-5-(all-trans-decaprenyl)benzoate + S-adenosyl-L-homocysteine + H(+) [RHEA:44492]
Member: 4-hydroxy-3-polyprenylbenzoate 5-hydroxylase (EC 1.14.15.45); 2-methoxy-6-polyprenylphenol 4-hydroxylase (EC 1.14.15.46). Genes: COQ6 (mPipKuh1_003170, A0A7J8AYW4)
  4-hydroxy-3-(all-trans-decaprenyl)benzoate + 2 reduced [2Fe-2S]-[ferredoxin] + O2 + 2 H(+) = 3,4-dihydroxy-5-(all-trans-decaprenyl)benzoate + 2 oxidized [2Fe-2S]-[ferredoxin] + H2O [RHEA:81259]
  2-methoxy-6-(all-trans-decaprenyl)phenol + 2 reduced [2Fe-2S]-[ferredoxin] + O2 + 2 H(+) = 2-methoxy-6-(all-trans-decaprenyl)benzene-1,4-diol + 2 oxidized [2Fe-2S]-[ferredoxin] + H2O [RHEA:81295]
Member: 4-hydroxy-3-methoxy-5-polyprenylbenzoate decarboxylase (EC 4.1.1.130). Genes: COQ4 (mPipKuh1_003168, A0A7J7S3K6)
  4-hydroxy-3-methoxy-5-(all-trans-decaprenyl)benzoate + H(+) = 2-methoxy-6-(all-trans-decaprenyl)phenol + CO2 [RHEA:81275]
Other members. Genes: mPipKuh1_003172 (A0A7J7TPZ8), mPipKuh1_003174 (A0A7J7UZJ4)

Pathway: ubiquinone biosynthesis (cofactor biosynthesis) in Pipistrellus kuhlii.
